Organism: Corynebacterium lowii. Proteins placed by automatic annotation (unreviewed entries).

Sub-pathway: UDP-N-acetyl-alpha-D-glucosamine from N-acetyl-alpha-D-glucosamine 1-phosphate
Step 1 of 1: UDP-N-acetylglucosamine diphosphorylase (EC 2.7.7.23); glucosamine-1-phosphate N-acetyltransferase (EC 2.3.1.157). Genes: glmU (Clow_01688, A0A0N8W079)
  N-acetyl-alpha-D-glucosamine 1-phosphate + UTP + H(+) = UDP-N-acetyl-alpha-D-glucosamine + diphosphate [RHEA:13509]
  alpha-D-glucosamine 1-phosphate + acetyl-CoA = N-acetyl-alpha-D-glucosamine 1-phosphate + CoA + H(+) [RHEA:13725]

Pathway: UDP-N-acetyl-alpha-D-glucosamine biosynthesis (nucleotide-sugar biosynthesis) in Corynebacterium lowii.
